Organism: Chenopodium quinoa
Source: MapMan bin assignment (MapMan store resource 546)

Genes assigned to this bin (4):
aur62000018-ra, aur62019189-ra, aur62026540-ra, aur62039444-ra

MapMan bin: Cell division > cytokinesis > preprophase microtubule organization > TON1-TRM-PP2A (TTP) preprophase band formation complex > PP2A-phosphatase subcomplex > catalytic component
Identifier: 13.4.1.2.3.1
Parent bin: Cell division > cytokinesis > preprophase microtubule organization > TON1-TRM-PP2A (TTP) preprophase band formation complex > PP2A-phosphatase subcomplex
